Lipoic acid metabolism - Listeria ivanovii subsp. ivanovii PAM 55
KEGG pathway liv00785
Organism: Listeria ivanovii subsp. ivanovii PAM 55 (Prokaryotes > Bacteria > Bacilli > Listeria)
Derived from the reference map by orthology, which does not show that the pathway is active here.
Class: Metabolism > Metabolism of cofactors and vitamins

Pyruvate oxidation, pyruvate => acetyl-CoA (module M00307, complete in this genome)
1. Pyruvate + Thiamin diphosphate => 2-(alpha-Hydroxyethyl)thiamine diphosphate. Pyruvate + Thiamin diphosphate <=> 2-(alpha-Hydroxyethyl)thiamine diphosphate + CO2 (R00014, EC 1.2.4.1). Catalysed by pyruvate dehydrogenase E1 component subunit alpha: pdhA (LIV_0997); pyruvate dehydrogenase E1 component subunit beta: PdhB (LIV_0998).
2. 2-(alpha-Hydroxyethyl)thiamine diphosphate + Enzyme N6-(lipoyl)lysine <=> [Dihydrolipoyllysine-residue acetyltransferase] S-acetyldihydrolipoyllysine + Thiamin diphosphate (R03270, EC 1.2.4.1). Catalysed by pyruvate dehydrogenase E1 component subunit alpha: pdhA; pyruvate dehydrogenase E1 component subunit beta: PdhB.
3. [Dihydrolipoyllysine-residue acetyltransferase] S-acetyldihydrolipoyllysine => Acetyl-CoA + Enzyme N6-(dihydrolipoyl)lysine. Acetyl-CoA + Enzyme N6-(dihydrolipoyl)lysine <=> CoA + [Dihydrolipoyllysine-residue acetyltransferase] S-acetyldihydrolipoyllysine (R02569, EC 2.3.1.12). Catalysed by pyruvate dehydrogenase E2 component (dihydrolipoyllysine-residue acetyltransferase): pdhC (LIV_0999).
Alternative to steps 1-3: Pyruvate => Acetyl-CoA. Pyruvate + CoA + NAD+ <=> Acetyl-CoA + CO2 + NADH + H+ (R00209, EC 1.2.1.104). Catalysed by pyruvate dehydrogenase E1 component subunit alpha: pdhA; pyruvate dehydrogenase E1 component subunit beta: PdhB; dihydrolipoyl dehydrogenase: PdhD (LIV_1000), LIV_1322; pyruvate dehydrogenase E2 component (dihydrolipoyllysine-residue acetyltransferase): pdhC. Alternatively: 2 Reduced ferredoxin + Acetyl-CoA + CO2 + 2 H+ <=> 2 Oxidized ferredoxin + Pyruvate + CoA (R01196, EC 1.2.7.1). Catalysed by pyruvate-ferredoxin/flavodoxin oxidoreductase: nifJ (LIV_0767). Alternatively: Pyruvate + CoA + Oxidized flavodoxin <=> Acetyl-CoA + CO2 + Reduced flavodoxin (R10866, EC 1.2.8.1). Catalysed by pyruvate-ferredoxin/flavodoxin oxidoreductase: nifJ.
4. Enzyme N6-(dihydrolipoyl)lysine <=> Enzyme N6-(lipoyl)lysine. Enzyme N6-(dihydrolipoyl)lysine + NAD+ <=> Enzyme N6-(lipoyl)lysine + NADH + H+ (R07618, EC 1.8.1.4). Catalysed by dihydrolipoyl dehydrogenase: PdhD, LIV_1322.

Glycine cleavage system (module M00621, complete in this genome)
1. Glycine + Lipoylprotein <=> [Protein]-S8-aminomethyldihydrolipoyllysine + CO2 (R03425, EC 1.4.4.2). Catalysed by glycine cleavage system P protein (glycine dehydrogenase) subunit 1: LIV_1300; glycine cleavage system P protein (glycine dehydrogenase) subunit 2: LIV_1301.
2. [Protein]-S8-aminomethyldihydrolipoyllysine + Tetrahydrofolate <=> Dihydrolipoylprotein + 5,10-Methylenetetrahydrofolate + Ammonia (R04125, EC 2.1.2.10). Catalysed by glycine cleavage system T protein (aminomethyltransferase): LIV_1299.
3. Dihydrolipoylprotein <=> Lipoylprotein. Dihydrolipoylprotein + NAD+ <=> Lipoylprotein + NADH + H+ (R03815, EC 1.8.1.4). Catalysed by dihydrolipoyl dehydrogenase: PdhD, LIV_1322.
4. From the substrate of step 2: Glycine + Tetrahydrofolate => Ammonia + 5,10-Methylenetetrahydrofolate. Glycine + Tetrahydrofolate + NAD+ <=> 5,10-Methylenetetrahydrofolate + Ammonia + CO2 + NADH + H+ (R01221, EC 1.4.1.27). Catalysed by glycine cleavage system P protein (glycine dehydrogenase) subunit 1: LIV_1300; glycine cleavage system P protein (glycine dehydrogenase) subunit 2: LIV_1301; dihydrolipoyl dehydrogenase: PdhD, LIV_1322; glycine cleavage system T protein (aminomethyltransferase): LIV_1299; glycine cleavage system H protein: LIV_2331.

Further reactions
Dihydrolipoylprotein => Enzyme N6-(dihydrolipoyl)lysine. Dihydrolipoylprotein + Lipoyl-carrier protein E2 <=> Glycine cleavage system H + Enzyme N6-(dihydrolipoyl)lysine (R12432, EC 2.3.1.204). Catalysed by lipoyl-[GcvH]:protein N-lipoyltransferase: LIV_2479.
Links Enzyme N6-(dihydrolipoyl)lysine + 2-Methylpropanoyl-CoA and [Dihydrolipoyllysine-residue (2-methylpropanoyl)transferase] S-(2-methylpropanoyl)dihydrolipoyllysine. 2-Methylpropanoyl-CoA + Enzyme N6-(dihydrolipoyl)lysine <=> CoA + [Dihydrolipoyllysine-residue (2-methylpropanoyl)transferase] S-(2-methylpropanoyl)dihydrolipoyllysine (R02662, EC 2.3.1.168). Catalysed by 2-oxoisovalerate dehydrogenase E2 component (dihydrolipoyl transacylase): LIV_1325.
Links Enzyme N6-(dihydrolipoyl)lysine + (S)-2-Methylbutanoyl-CoA and [Dihydrolipoyllysine-residue (2-methylpropanoyl)transferase] S-(2-methylbutanoyl)dihydrolipoyllysine. (S)-2-Methylbutanoyl-CoA + Enzyme N6-(dihydrolipoyl)lysine <=> CoA + [Dihydrolipoyllysine-residue (2-methylpropanoyl)transferase] S-(2-methylbutanoyl)dihydrolipoyllysine (R03174, EC 2.3.1.168). Catalysed by 2-oxoisovalerate dehydrogenase E2 component (dihydrolipoyl transacylase): LIV_1325.
Links Enzyme N6-(dihydrolipoyl)lysine + 3-Methylbutanoyl-CoA and [Dihydrolipoyllysine-residue (2-methylpropanoyl)transferase] S-(3-methylbutanoyl)dihydrolipoyllysine. 3-Methylbutanoyl-CoA + Enzyme N6-(dihydrolipoyl)lysine <=> CoA + [Dihydrolipoyllysine-residue (2-methylpropanoyl)transferase] S-(3-methylbutanoyl)dihydrolipoyllysine (R04097, EC 2.3.1.168). Catalysed by 2-oxoisovalerate dehydrogenase E2 component (dihydrolipoyl transacylase): LIV_1325.
Links Thiamin diphosphate + 3-Methyl-2-oxobutanoic acid and 2-Methyl-1-hydroxypropyl-ThPP. 3-Methyl-2-oxobutanoic acid + Thiamin diphosphate <=> 2-Methyl-1-hydroxypropyl-ThPP + CO2 (R07599, EC 1.2.4.4). Catalysed by 2-oxoisovalerate dehydrogenase E1 component subunit alpha: LIV_1323; 2-oxoisovalerate dehydrogenase E1 component subunit beta: LIV_1324.
Links 2-Methyl-1-hydroxypropyl-ThPP + Enzyme N6-(lipoyl)lysine and Thiamin diphosphate + [Dihydrolipoyllysine-residue (2-methylpropanoyl)transferase] S-(2-methylpropanoyl)dihydrolipoyllysine. 2-Methyl-1-hydroxypropyl-ThPP + Enzyme N6-(lipoyl)lysine <=> [Dihydrolipoyllysine-residue (2-methylpropanoyl)transferase] S-(2-methylpropanoyl)dihydrolipoyllysine + Thiamin diphosphate (R07600, EC 1.2.4.4). Catalysed by 2-oxoisovalerate dehydrogenase E1 component subunit alpha: LIV_1323; 2-oxoisovalerate dehydrogenase E1 component subunit beta: LIV_1324.
Links Thiamin diphosphate + 4-Methyl-2-oxopentanoate and 3-Methyl-1-hydroxybutyl-ThPP. 4-Methyl-2-oxopentanoate + Thiamin diphosphate <=> 3-Methyl-1-hydroxybutyl-ThPP + CO2 (R07601, EC 1.2.4.4). Catalysed by 2-oxoisovalerate dehydrogenase E1 component subunit alpha: LIV_1323; 2-oxoisovalerate dehydrogenase E1 component subunit beta: LIV_1324.
Links 3-Methyl-1-hydroxybutyl-ThPP + Enzyme N6-(lipoyl)lysine and Thiamin diphosphate + [Dihydrolipoyllysine-residue (2-methylpropanoyl)transferase] S-(3-methylbutanoyl)dihydrolipoyllysine. 3-Methyl-1-hydroxybutyl-ThPP + Enzyme N6-(lipoyl)lysine <=> [Dihydrolipoyllysine-residue (2-methylpropanoyl)transferase] S-(3-methylbutanoyl)dihydrolipoyllysine + Thiamin diphosphate (R07602, EC 1.2.4.4). Catalysed by 2-oxoisovalerate dehydrogenase E1 component subunit alpha: LIV_1323; 2-oxoisovalerate dehydrogenase E1 component subunit beta: LIV_1324.
Links Thiamin diphosphate + (S)-3-Methyl-2-oxopentanoic acid and 2-Methyl-1-hydroxybutyl-ThPP. (S)-3-Methyl-2-oxopentanoic acid + Thiamin diphosphate <=> 2-Methyl-1-hydroxybutyl-ThPP + CO2 (R07603, EC 1.2.4.4). Catalysed by 2-oxoisovalerate dehydrogenase E1 component subunit alpha: LIV_1323; 2-oxoisovalerate dehydrogenase E1 component subunit beta: LIV_1324.
Links 2-Methyl-1-hydroxybutyl-ThPP + Enzyme N6-(lipoyl)lysine and Thiamin diphosphate + [Dihydrolipoyllysine-residue (2-methylpropanoyl)transferase] S-(2-methylbutanoyl)dihydrolipoyllysine. 2-Methyl-1-hydroxybutyl-ThPP + Enzyme N6-(lipoyl)lysine <=> [Dihydrolipoyllysine-residue (2-methylpropanoyl)transferase] S-(2-methylbutanoyl)dihydrolipoyllysine + Thiamin diphosphate (R07604, EC 1.2.4.4). Catalysed by 2-oxoisovalerate dehydrogenase E1 component subunit alpha: LIV_1323; 2-oxoisovalerate dehydrogenase E1 component subunit beta: LIV_1324.
Lipoylprotein <=> Enzyme N6-(lipoyl)lysine. Lipoylprotein + Lipoyl-carrier protein E2 <=> Glycine cleavage system H + Enzyme N6-(lipoyl)lysine (R12426, EC 2.3.1.200). Catalysed by lipoyl amidotransferase: LIV_2479.
(R)-Lipoate => Lipoyl-AMP. ATP + (R)-Lipoate <=> Diphosphate + Lipoyl-AMP (R07770, EC 6.3.1.20). Catalysed by lipoate---protein ligase: LIV_0703, LIV_0873.
Octanoic acid => [Lipoyl-carrier protein E2]-N6-octanoyl-L-lysine. ATP + Octanoic acid + Lipoyl-carrier protein E2 <=> [Lipoyl-carrier protein E2]-N6-octanoyl-L-lysine + AMP + Diphosphate (R12429, EC 6.3.1.20). Catalysed by lipoate---protein ligase: LIV_0703, LIV_0873.
(R)-Lipoate => Lipoylprotein. ATP + (R)-Lipoate + Glycine cleavage system H <=> Lipoylprotein + AMP + Diphosphate (R12433, EC 6.3.1.20). Catalysed by lipoate---protein ligase: LIV_0703, LIV_0873.
Dihydrolipoate => Dihydrolipoyl-AMP. ATP + Dihydrolipoate <=> Dihydrolipoyl-AMP + Diphosphate (R12434). Catalysed by lipoate---protein ligase: LIV_0703, LIV_0873.
(R)-Lipoate => Enzyme N6-(lipoyl)lysine. ATP + (R)-Lipoate + Lipoyl-carrier protein E2 <=> Enzyme N6-(lipoyl)lysine + AMP + Diphosphate (R12449, EC 6.3.1.20). Catalysed by lipoate---protein ligase: LIV_0703, LIV_0873.

Modules complete in this genome
Glycine cleavage system (M00621)
Pyruvate oxidation, pyruvate => acetyl-CoA (M00307)
